Organism: Himantopus himantopus. Proteins placed by automatic annotation (unreviewed entries).

Sub-pathway: N-formimidoyl-L-glutamate from L-histidine
Step 3 of 3: imidazolonepropionase (EC 3.5.2.7). Genes: Amdhd1 (HIMHIM_R05943, A0A7L1KVC7)
  4-imidazolone-5-propanoate + H2O = N-formimidoyl-L-glutamate [RHEA:23660]

Not placed at a step:
Other members. Genes: Ftcd (HIMHIM_R14824, A0A7L1LG73)

Pathway: L-histidine degradation into L-glutamate (amino-acid degradation) in Himantopus himantopus.
